Sulfoquinovose metabolism - Gloeothece citriformis
KEGG pathway cyc00566
Organism: Gloeothece citriformis (Prokaryotes > Bacteria > Cyanobacteriota > Gloeothece)
Derived from the reference map by orthology, which does not show that the pathway is active here.

[Sulfoquinovosyldiacylglycerol (SQDG) biosynthesis, glucose-1P => SQDG (module M01048, complete in this genome)]
Step 1: D-Glucose 1-phosphate => UDP-glucose. UTP + D-Glucose 1-phosphate <=> Diphosphate + UDP-glucose (R00289, EC 2.7.7.9). Catalysed by UTP---glucose-1-phosphate uridylyltransferase: PCC7424_1511.
Step 2: UDP-glucose => UDP-6-sulfoquinovose. UDP-glucose + Sulfite <=> UDP-6-sulfoquinovose + H2O (R05775, EC 3.13.1.1). Catalysed by UDP-sulfoquinovose synthase: PCC7424_4915.
Step 3: UDP-6-sulfoquinovose + 1,2-Diacyl-sn-glycerol => Sulfoquinovosyldiacylglycerol. UDP-6-sulfoquinovose + 1,2-Diacyl-sn-glycerol <=> Sulfoquinovosyldiacylglycerol + UDP (R06867). Catalysed by sulfoquinovosyltransferase: PCC7424_4916.

[Further reactions]
(2R)-3-Sulfolactate <=> 3-Sulfopyruvate. (2R)-3-Sulfolactate + NAD+ <=> 3-Sulfopyruvate + NADH + H+ (R07136, EC 1.1.1.37). Catalysed by malate dehydrogenase: PCC7424_2178.

[Modules complete in this genome]
Sulfoquinovosyldiacylglycerol (SQDG) biosynthesis, glucose-1P => SQDG (M01048)
